Organism: Theobroma cacao. PlantSEED functional roles with their genes and reactions; genes were assigned by protein similarity to curated Arabidopsis enzymes.

Very-long-chain (3R)-3-hydroxyacyl-[acyl-carrier protein] dehydratase (EC 4.2.1.134)
  genes: Thecc1EG000991t2
  (3R)-3-hydroxy-lignoceroyl-CoA <=> H2O + (2E)-lignocerenoyl-CoA
  (3R)-3-hydroxy-behenoyl-CoA <=> H2O + (2E)-docosenoyl-CoA
  (3R)-3-hydroxy-cerotoyl-CoA <=> H2O + (2E)-cerotenoyl-CoA
Very-long-chain 3-oxoacyl-CoA reductase of elongase (EC 1.1.1.330)
  genes: Thecc1EG010684t1, Thecc1EG010683t1
  NADP + (3R)-3-hydroxy-lignoceroyl-CoA <=> NADPH + H+ + 3-oxo-lignoceroyl-CoA
  NADP + (3R)-3-hydroxy-behenoyl-CoA <=> NADPH + H+ + 3-oxo-behenoyl-CoA
  NADP + (3R)-3-hydroxy-cerotoyl-CoA <=> NADPH + H+ + 3-oxo-cerotoyl-CoA
Very-long-chain 3-oxoacyl-CoA synthase (EC 2.3.1.199)
  genes: Thecc1EG009924t1, Thecc1EG005053t1, Thecc1EG042988t1, Thecc1EG042949t1, Thecc1EG042987t1, Thecc1EG020755t1, Thecc1EG020742t1, Thecc1EG020744t1, Thecc1EG041922t1, Thecc1EG006881t1, Thecc1EG034048t1, Thecc1EG020747t1, Thecc1EG020750t1, Thecc1EG020748t1, Thecc1EG038359t1, Thecc1EG020754t1, Thecc1EG037982t1, Thecc1EG015022t1, Thecc1EG037419t1
  Malonyl-CoA + Very-long-Chain-234-Saturated-acyl-CoAs <=> CoA + CO2 + Very-Long-Chain-oxoacyl-CoAs
Very-long-chain enoyl-CoA reductase (EC 1.3.1.93)
  genes: Thecc1EG042773t1
  NADP + Very-long-Chain-234-Saturated-acyl-CoAs <=> NADPH + H+ + Very-Long-Chain-Trans-23-Dehydroacyl-CoA

PlantSEED subsystem: Very long  fatty acid biosynthesis.
Class: Fatty acids
MetaCyc pathways covered: very long chain fatty acid biosynthesis I